Creatine biosynthesis in Etheostoma spectabile

Class: Amine and polyamine biosynthesis. Proteins placed by automatic annotation (unreviewed entries).

Sub-pathway: creatine from L-arginine and glycine
Step 1 of 2: glycine amidinotransferase (EC 2.1.4.1). Genes: FQN60_011183 (A0A5J5DRG9)
  L-arginine + glycine = guanidinoacetate + L-ornithine [RHEA:13201]
